Pathway: Quorum sensing - Roseicyclus marinus
KEGG pathway rmai02024
Organism: Roseicyclus marinus (Prokaryotes > Bacteria > Alphaproteobacteria > Roseicyclus)
Projected from a reference pathway through KEGG orthologs, so not all of it need apply to this organism.
Class: Cellular Processes > Cellular community - prokaryotes

Genes:
* hfq (MACH21_13880): RNA-binding protein Hfq [K03666]
* trpE (MACH21_12350): anthranilate synthase component 1 [K01657; EC 4.1.3.27]
* trpG (MACH21_12330): aminodeoxychorismate/anthranilate synthase component II [K01658; EC 4.1.3.27]
* MACH21_13720: phospho-2-dehydro-3-deoxyheptonate aldolase [K01626; EC 2.5.1.54]
* MACH21_05760: phenazine biosynthesis protein PhzF [K06998; EC 5.3.3.17]
* MACH21_28780: LuxR family transcriptional regulator [K07782]
* MACH21_09050: spermidine/putrescine ABC transporter substrate-binding protein [K02055]
* MACH21_09030: polyamine ABC transporter permease [K02053]
* MACH21_09040: hypothetical protein [K02054]
* MACH21_09060: polyamine-transporting ATPase [K02052]
* MACH21_00470: ABC transporter permease [K01999]
* MACH21_04320: ABC transporter substrate-binding protein [K01999]
* MACH21_16550: branched-chain amino acid ABC transporter substrate-binding protein [K01999]
* MACH21_21970: ABC transporter substrate-binding protein [K01999]
* MACH21_00440: branched-chain amino acid ABC transporter permease [K01997]
* MACH21_04330: branched-chain amino acid ABC transporter permease [K01997]
* MACH21_16590: branched-chain amino acid ABC transporter permease [K01997]
* MACH21_21980: branched-chain amino acid ABC transporter permease [K01997]
* MACH21_00460: branched-chain amino acid ABC transporter permease [K01998]
* MACH21_04340: branched-chain amino acid ABC transporter permease [K01998]
* MACH21_16600: branched-chain amino acid ABC transporter permease [K01998]
* MACH21_21990: branched-chain amino acid ABC transporter permease [K01998]
* MACH21_00430: ABC transporter ATP-binding protein [K01995]
* MACH21_04350: ABC transporter ATP-binding protein [K01995]
* MACH21_16560: ABC transporter ATP-binding protein [K01995]
* MACH21_22000: ABC transporter ATP-binding protein [K01995]
* MACH21_00480: ABC transporter ATP-binding protein [K01996]
* MACH21_04360: ABC transporter ATP-binding protein [K01996]
* MACH21_16570: ABC transporter ATP-binding protein [K01996]
* MACH21_22010: ABC transporter ATP-binding protein [K01996]
* MACH21_00420: long-chain-fatty-acid--CoA ligase [K01897; EC 6.2.1.3]
* MACH21_02000: AMP-dependent synthetase [K01897; EC 6.2.1.3]
* MACH21_07620: long-chain-fatty-acid--CoA ligase [K01897; EC 6.2.1.3]
* zur (MACH21_16710): ABC transporter ATP-binding protein [K09823]
* ribA_1 (MACH21_02590): GTP cyclohydrolase-2 [K01497; EC 3.5.4.25]
* ribA_2 (MACH21_08980): GTP cyclohydrolase-2 [K01497; EC 3.5.4.25]
* MACH21_25050: riboflavin biosynthesis protein RibD [K11752; EC 3.5.4.26, 1.1.1.193]
* MACH21_16220: RND transporter [K18139]
* MACH21_08260: peptide ABC transporter substrate-binding protein [K02035]
* MACH21_10980: peptide ABC transporter substrate-binding protein [K02035]
* MACH21_13520: diguanylate cyclase [K02035]
* MACH21_14300: peptide ABC transporter substrate-binding protein [K02035]
* MACH21_15940: ABC transporter substrate-binding protein [K02035]
* dppA (MACH21_22050): peptide ABC transporter substrate-binding protein [K02035]
* MACH21_22400: ABC transporter substrate-binding protein [K02035]
* MACH21_26550: ABC transporter substrate-binding protein [K02035]
* MACH21_27690: ABC transporter substrate-binding protein [K02035]
* MACH21_04610: peptide ABC transporter [K02033]
* MACH21_08250: ABC transporter permease [K02033]
* MACH21_10950: ABC transporter permease [K02033]
* MACH21_13510: peptide ABC transporter permease [K02033]
* MACH21_14290: ABC transporter permease [K02033]
* MACH21_18720: ABC transporter permease [K02033]
* dppB (MACH21_22060): peptide ABC transporter permease [K02033]
* MACH21_22410: ABC transporter substrate-binding protein [K02033]
* MACH21_26540: glutathione ABC transporter permease [K02033]
* MACH21_04600: peptide ABC transporter permease [K02034]
* MACH21_08240: ABC transporter permease [K02034]
* MACH21_10940: peptide ABC transporter permease [K02034]
* MACH21_13500: peptide ABC transporter permease [K02034]
* MACH21_14280: peptide ABC transporter permease [K02034]
* MACH21_18730: ABC transporter permease [K02034]
* MACH21_22070: ABC transporter permease [K02034]
* MACH21_22420: peptide ABC transporter permease [K02034]
* MACH21_26530: peptide ABC transporter permease [K02031]
* MACH21_04590: ABC transporter ATP-binding protein [K02031]
* MACH21_08230: ABC transporter ATP-binding protein [K02031]
* MACH21_10930: ABC transporter ATP-binding protein [K02031]
* MACH21_13490: ABC transporter ATP-binding protein [K02031]
* MACH21_14270: ABC transporter ATP-binding protein [K02031]
* MACH21_18750: ABC transporter ATP-binding protein [K02031]
* MACH21_22030: ABC transporter ATP-binding protein [K02031]
* MACH21_22380: ABC transporter ATP-binding protein [K02031]
* MACH21_14260: ABC transporter ATP-binding protein [K02032]
* MACH21_18740: dipeptide/oligopeptide/nickel ABC transporter ATP-binding protein [K02032]
* MACH21_22040: oligopeptide ABC transporter ATP-binding protein [K02032]
* MACH21_22390: ABC transporter ATP-binding protein [K02032]
* yidC (MACH21_28620): membrane protein insertase YidC [K03217]
* secE (MACH21_29260): protein translocase subunit SecE [K03073]
* MACH21_06710: hypothetical protein [K03075]
* secY (MACH21_28850): protein translocase subunit SecY [K03076]
* YajC (MACH21_24320): preprotein translocase subunit YajC [K03210]
* secA (MACH21_31850): protein translocase subunit SecA [K03070; EC 7.4.2.8]
* ftsY (MACH21_06270): signal recognition particle receptor FtsY [K03110]
* secB (MACH21_32650): protein-export protein SecB [K03071]
* ffh (MACH21_04150): signal recognition particle protein [K03106; EC 3.6.5.4]
